Cell Envelope Biosynthesis in Lactobacillus hordei DSM 19519
Subsystem of EMBL GEMs Lactobacillus hordei DSM 19519, a genome-scale metabolic model of Lactobacillus hordei DSM 19519. It holds 109 reactions and 33 genes.
The model file names no subsystems; reactions are grouped by the subsystem or pathway that their identifiers have in BiGG, VMH, KEGG or MetaCyc, so a group may be only a fragment of its pathway.

1. 3-oxoacyl-[acyl-carrier-protein] reductase (n-C4:0) (3OAR40), EC 1.1.1.100
   Acetoacetyl-ACP + H+ + NADPH <-> (3R)-3-Hydroxyacyl-[acyl-carrier protein] + NADP+  (cytosol)
   Genes: ymfI [WP_057868871_1] or fabG [WP_057868916_1] or G6O70_RS09865 [WP_057870142_1]

2. 3-hydroxyacyl-[acyl-carrier-protein] dehydratase (n-C4:0) (3HAD40), EC 4.2.1.58
   (3R)-3-Hydroxyacyl-[acyl-carrier protein] -> But-2-enoyl-[acyl-carrier protein] + H2O  (cytosol)
   Genes: fabZ [WP_057868919_1]

3. Enoyl-[acyl-carrier-protein] reductase (NADH) (n-C4:0) (EAR40x), EC 2.3.1.-
   But-2-enoyl-[acyl-carrier protein] + H+ + NADH -> Butyryl-ACP (n-C4:0ACP) + NAD+  (cytosol)
   Genes: fabI [WP_083481875_1]

4. 3-oxoacyl-[acyl-carrier-protein] synthase (n-C6:0) (3OAS60), EC 2.3.1.86
   Butyryl-ACP (n-C4:0ACP) + H+ + Malonyl-[acyl-carrier protein] -> 3-Oxohexanoyl-[acyl-carrier protein] + Acyl carrier protein + CO2  (cytosol)
   Genes: fabF [WP_057868917_1] or G6O70_RS05355 [WP_057870379_1]

5. 3-oxoacyl-[acyl-carrier-protein] reductase (n-C6:0) (3OAR60), EC 2.3.1.86
   3-Oxohexanoyl-[acyl-carrier protein] + H+ + NADPH <-> (R)-3-Hydroxyhexanoyl-[acyl-carrier protein] + NADP+  (cytosol)
   Genes: ymfI [WP_057868871_1] or fabG [WP_057868916_1] or G6O70_RS09865 [WP_057870142_1]

6. 3-hydroxyacyl-[acyl-carrier-protein] dehydratase (n-C6:0) (3HAD60), EC 4.2.1.59
   (R)-3-Hydroxyhexanoyl-[acyl-carrier protein] -> H2O + Trans-Hex-2-enoyl-[acyl-carrier protein]  (cytosol)
   Genes: fabZ [WP_057868919_1]

7. Enoyl-[acyl-carrier-protein] reductase (NADH) (n-C6:0) (EAR60x), EC 2.3.1.-
   H+ + NADH + Trans-Hex-2-enoyl-[acyl-carrier protein] -> Hexanoyl-ACP (n-C6:0ACP) + NAD+  (cytosol)
   Genes: fabI [WP_083481875_1]

8. 3-oxoacyl-[acyl-carrier-protein] synthase (n-C8:0) (3OAS80), EC 2.3.1.86
   H+ + Hexanoyl-ACP (n-C6:0ACP) + Malonyl-[acyl-carrier protein] -> 3-Oxooctanoyl-[acyl-carrier protein] + Acyl carrier protein + CO2  (cytosol)
   Genes: fabF [WP_057868917_1] or G6O70_RS05355 [WP_057870379_1]

9. 3-oxoacyl-[acyl-carrier-protein] reductase (n-C8:0) (3OAR80), EC 2.3.1.86
   3-Oxooctanoyl-[acyl-carrier protein] + H+ + NADPH <-> (R)-3-Hydroxyoctanoyl-[acyl-carrier protein] + NADP+  (cytosol)
   Genes: ymfI [WP_057868871_1] or fabG [WP_057868916_1] or G6O70_RS09865 [WP_057870142_1]

10. 3-hydroxyacyl-[acyl-carrier-protein] dehydratase (n-C8:0) (3HAD80), EC 4.2.1.59
   (R)-3-Hydroxyoctanoyl-[acyl-carrier protein] -> H2O + Trans-Oct-2-enoyl-[acyl-carrier protein]  (cytosol)
   Genes: fabZ [WP_057868919_1]

11. Enoyl-[acyl-carrier-protein] reductase (NADH) (n-C8:0) (EAR80x), EC 2.3.1.-
   H+ + NADH + Trans-Oct-2-enoyl-[acyl-carrier protein] -> NAD+ + Octanoyl-ACP (n-C8:0ACP)  (cytosol)
   Genes: fabI [WP_083481875_1]

12. 3-oxoacyl-[acyl-carrier-protein] synthase (n-C10:0) (3OAS100), EC 2.3.1.86
   H+ + Malonyl-[acyl-carrier protein] + Octanoyl-ACP (n-C8:0ACP) -> 3-Oxodecanoyl-[acyl-carrier protein] + Acyl carrier protein + CO2  (cytosol)
   Genes: fabF [WP_057868917_1] or G6O70_RS05355 [WP_057870379_1]

13. 3-oxoacyl-[acyl-carrier-protein] reductase (n-C10:0) (3OAR100), EC 2.3.1.86
   3-Oxodecanoyl-[acyl-carrier protein] + H+ + NADPH <-> (R)-3-Hydroxydecanoyl-[acyl-carrier protein] + NADP+  (cytosol)
   Genes: ymfI [WP_057868871_1] or fabG [WP_057868916_1] or G6O70_RS09865 [WP_057870142_1]

14. 3-hydroxyacyl-[acyl-carrier-protein] dehydratase (n-C10:0) (3HAD100), EC 4.2.1.59
   (R)-3-Hydroxydecanoyl-[acyl-carrier protein] -> H2O + Trans-Dec-2-enoyl-[acyl-carrier protein]  (cytosol)
   Genes: fabZ [WP_057868919_1]

15. Enoyl-[acyl-carrier-protein] reductase (NADH) (n-C10:0) (EAR100x), EC 2.3.1.-
   H+ + NADH + Trans-Dec-2-enoyl-[acyl-carrier protein] -> Decanoyl-ACP (n-C10:0ACP) + NAD+  (cytosol)
   Genes: fabI [WP_083481875_1]

16. 3-oxoacyl-[acyl-carrier-protein] synthase (n-C12:0) (3OAS120), EC 2.3.1.86
   Decanoyl-ACP (n-C10:0ACP) + H+ + Malonyl-[acyl-carrier protein] -> 3-Oxododecanoyl-[acyl-carrier protein] + Acyl carrier protein + CO2  (cytosol)
   Genes: fabF [WP_057868917_1] or G6O70_RS05355 [WP_057870379_1]

17. 3-oxoacyl-[acyl-carrier-protein] reductase (n-C12:0) (3OAR120), EC 2.3.1.86
   3-Oxododecanoyl-[acyl-carrier protein] + H+ + NADPH <-> (R)-3-Hydroxydodecanoyl-[acyl-carrier protein] + NADP+  (cytosol)
   Genes: ymfI [WP_057868871_1] or fabG [WP_057868916_1] or G6O70_RS09865 [WP_057870142_1]

18. 3-hydroxyacyl-[acyl-carrier-protein] dehydratase (n-C12:0) (3HAD120), EC 4.2.1.59
   (R)-3-Hydroxydodecanoyl-[acyl-carrier protein] -> H2O + Trans-Dodec-2-enoyl-[acyl-carrier protein]  (cytosol)
   Genes: fabZ [WP_057868919_1]

19. Enoyl-[acyl-carrier-protein] reductase (NADH) (n-C12:0) (EAR120x), EC 2.3.1.-
   H+ + NADH + Trans-Dodec-2-enoyl-[acyl-carrier protein] -> Dodecanoyl-ACP (n-C12:0ACP) + NAD+  (cytosol)
   Genes: fabI [WP_083481875_1]

20. 3-oxoacyl-[acyl-carrier-protein] synthase (n-C14:0) (3OAS140), EC 2.3.1.86
   Dodecanoyl-ACP (n-C12:0ACP) + H+ + Malonyl-[acyl-carrier protein] -> 3-Oxotetradecanoyl-[acyl-carrier protein] + Acyl carrier protein + CO2  (cytosol)
   Genes: fabF [WP_057868917_1] or G6O70_RS05355 [WP_057870379_1]

21. 3-oxoacyl-[acyl-carrier-protein] reductase (n-C14:0) (3OAR140), EC 2.3.1.86
   3-Oxotetradecanoyl-[acyl-carrier protein] + H+ + NADPH <-> (R)-3-Hydroxytetradecanoyl-[acyl-carrier protein] + NADP+  (cytosol)
   Genes: ymfI [WP_057868871_1] or fabG [WP_057868916_1] or G6O70_RS09865 [WP_057870142_1]

22. 3-hydroxyacyl-[acyl-carrier-protein] dehydratase (n-C14:0) (3HAD140), EC 4.2.1.59
   (R)-3-Hydroxytetradecanoyl-[acyl-carrier protein] -> H2O + Trans-Tetradec-2-enoyl-[acyl-carrier protein]  (cytosol)
   Genes: fabZ [WP_057868919_1]

23. Enoyl-[acyl-carrier-protein] reductase (NADH) (n-C14:0) (EAR140x), EC 2.3.1.-
   H+ + NADH + Trans-Tetradec-2-enoyl-[acyl-carrier protein] -> Myristoyl-ACP (n-C14:0ACP) + NAD+  (cytosol)
   Genes: fabI [WP_083481875_1]

24. 3-oxoacyl-[acyl-carrier-protein] synthase (n-C16:0) (3OAS160), EC 2.3.1.86
   H+ + Malonyl-[acyl-carrier protein] + Myristoyl-ACP (n-C14:0ACP) -> 3-Oxohexadecanoyl-[acyl-carrier protein] + Acyl carrier protein + CO2  (cytosol)
   Genes: fabF [WP_057868917_1] or G6O70_RS05355 [WP_057870379_1]

25. 3-oxoacyl-[acyl-carrier-protein] reductase (n-C16:0) (3OAR160), EC 2.3.1.86
   3-Oxohexadecanoyl-[acyl-carrier protein] + H+ + NADPH <-> R-3-hydroxypalmitoyl-[acyl-carrier protein] + NADP+  (cytosol)
   Genes: ymfI [WP_057868871_1] or fabG [WP_057868916_1] or G6O70_RS09865 [WP_057870142_1]

26. 3-hydroxyacyl-[acyl-carrier-protein] dehydratase (n-C16:0) (3HAD160), EC 4.2.1.59
   R-3-hydroxypalmitoyl-[acyl-carrier protein] -> H2O + Trans-Hexadec-2-enoyl-[acyl-carrier protein]  (cytosol)
   Genes: fabZ [WP_057868919_1]

27. Enoyl-[acyl-carrier-protein] reductase (NADH) (n-C16:0) (EAR160x), EC 1.3.1.9
   H+ + NADH + Trans-Hexadec-2-enoyl-[acyl-carrier protein] -> NAD+ + Palmitoyl-ACP (n-C16:0ACP)  (cytosol)
   Genes: fabI [WP_083481875_1]

28. 3-oxoacyl-[acyl-carrier-protein] synthase (n-C18:0) (3OAS180), EC 2.3.1.41
   H+ + Malonyl-[acyl-carrier protein] + Palmitoyl-ACP (n-C16:0ACP) -> 3-Oxooctadecanoyl-[acyl-carrier protein] + Acyl carrier protein + CO2  (cytosol)
   Genes: fabF [WP_057868917_1] or G6O70_RS05355 [WP_057870379_1]

29. 3-oxoacyl-[acyl-carrier-protein] reductase (n-C18:0) (3OAR180), EC 1.1.1.100
   3-Oxooctadecanoyl-[acyl-carrier protein] + H+ + NADPH <-> (R)-3-Hydroxyoctadecanoyl-[acyl-carrier protein] + NADP+  (cytosol)
   Genes: ymfI [WP_057868871_1] or fabG [WP_057868916_1] or G6O70_RS09865 [WP_057870142_1]

30. 3-hydroxyacyl-[acyl-carrier-protein] dehydratase (n-C18:0) (3HAD180), EC 4.2.1.61
   (R)-3-Hydroxyoctadecanoyl-[acyl-carrier protein] -> H2O + Trans-octadec-2-enoyl-[acyl-carrier protein]  (cytosol)
   Genes: fabZ [WP_057868919_1]

31. Enoyl-[acyl-carrier-protein] reductase (NADH) (n-C18:0) (EAR180x), EC 1.3.1.9
   H+ + NADH + Trans-octadec-2-enoyl-[acyl-carrier protein] -> NAD+ + Octadecanoyl-ACP (n-C18:0ACP)  (cytosol)
   Genes: fabI [WP_083481875_1]

32. Enoyl-[acyl-carrier-protein] reductase (NADPH) (n-C18:0) (EAR180y), EC 1.3.1.10
   H+ + NADPH + Trans-octadec-2-enoyl-[acyl-carrier protein] -> NADP+ + Octadecanoyl-ACP (n-C18:0ACP)  (cytosol)
   Genes: fabI [WP_083481875_1]

33. Acyl-[acyl-carrier-protein] synthetase (n-C14:0) (AACPS1), EC 6.2.1.20
   Acyl carrier protein + ATP + Tetradecanoate (n-C14:0) -> AMP + Myristoyl-ACP (n-C14:0ACP) + Diphosphate  (cytosol)

34. Acyl-[acyl-carrier-protein] synthetase  (n-C14:1) (AACPS2), EC 6.2.1.20
   Acyl carrier protein + ATP + Tetradecenoate (n-C14:1) -> AMP + Diphosphate + Cis-tetradec-7-enoyl-[acyl-carrier protein] (n-C14:1)  (cytosol)

35. 3-oxoacyl-[acyl-carrier-protein] synthase (n-C16:1) (3OAS161), EC 2.3.1.41
   H+ + Malonyl-[acyl-carrier protein] + Cis-tetradec-7-enoyl-[acyl-carrier protein] (n-C14:1) -> 3-oxo-cis-palm-9-eoyl-[acyl-carrier protein] + Acyl carrier protein + CO2  (cytosol)
   Genes: fabF [WP_057868917_1] or G6O70_RS05355 [WP_057870379_1]

36. 3-oxoacyl-[acyl-carrier-protein] reductase (n-C16:1) (3OAR161), EC 1.1.1.100
   3-oxo-cis-palm-9-eoyl-[acyl-carrier protein] + H+ + NADPH -> (R)-3-hydroxy-cis-palm-9-eoyl-[acyl-carrier protein] + NADP+  (cytosol)
   Genes: ymfI [WP_057868871_1] or fabG [WP_057868916_1] or G6O70_RS09865 [WP_057870142_1]

37. 3-hydroxyacyl-[acyl-carrier-protein] dehydratase (n-C16:1) (3HAD161), EC 4.2.1.61
   (R)-3-hydroxy-cis-palm-9-eoyl-[acyl-carrier protein] -> H2O + Trans-3-cis-9-palmitoleoyl-[acyl-carrier protein]  (cytosol)
   Genes: fabZ [WP_057868919_1]

38. Enoyl-[acyl-carrier-protein] reductase (NADH) (n-C16:1) (EAR161x), EC 1.3.1.9
   H+ + NADH + Trans-3-cis-9-palmitoleoyl-[acyl-carrier protein] -> Cis-hexadec-9-enoyl-[acyl-carrier protein] (n-C16:1) + NAD+  (cytosol)
   Genes: fabI [WP_083481875_1]

39. 3-oxoacyl-[acyl-carrier-protein] synthase (n-C18:1) (3OAS181), EC 2.3.1.179
   H+ + Cis-hexadec-9-enoyl-[acyl-carrier protein] (n-C16:1) + Malonyl-[acyl-carrier protein] -> 3-oxo-cis-vacc-11-enoyl-[acyl-carrier protein] + Acyl carrier protein + CO2  (cytosol)
   Genes: fabF [WP_057868917_1] or G6O70_RS05355 [WP_057870379_1]

40. 3-oxoacyl-[acyl-carrier-protein] reductase (n-C18:1) (3OAR181), EC 1.1.1.100
   3-oxo-cis-vacc-11-enoyl-[acyl-carrier protein] + H+ + NADPH -> (R)-3-hydroxy-cis-vacc-11-enoyl-[acyl-carrier protein] + NADP+  (cytosol)
   Genes: ymfI [WP_057868871_1] or fabG [WP_057868916_1] or G6O70_RS09865 [WP_057870142_1]

41. 3-hydroxyacyl-[acyl-carrier-protein] dehydratase (n-C18:1) (3HAD181), EC 4.2.1.61
   (R)-3-hydroxy-cis-vacc-11-enoyl-[acyl-carrier protein] -> H2O + Trans-3-cis-11-vacceoyl-[acyl-carrier protein]  (cytosol)
   Genes: fabZ [WP_057868919_1]

42. Enoyl-[acyl-carrier-protein] reductase (NADH) (n-C18:1) (EAR181x), EC 1.3.1.9
   H+ + NADH + Trans-3-cis-11-vacceoyl-[acyl-carrier protein] -> NAD+ + Cis-octadec-11-enoyl-[acyl-carrier protein] (n-C18:1)  (cytosol)
   Genes: fabI [WP_083481875_1]

43. Enoyl-[acyl-carrier-protein] reductase (NADPH) (n-C18:1) (EAR181y), EC 1.3.1.10
   H+ + NADPH + Trans-3-cis-11-vacceoyl-[acyl-carrier protein] -> NADP+ + Cis-octadec-11-enoyl-[acyl-carrier protein] (n-C18:1)  (cytosol)
   Genes: fabI [WP_083481875_1]

44. Acyl-[acyl-carrier-protein] synthetase  (n-C16:0) (AACPS3), EC 6.2.1.20
   Acyl carrier protein + ATP + Hexadecanoate (n-C16:0) -> AMP + Palmitoyl-ACP (n-C16:0ACP) + Diphosphate  (cytosol)

45. Acyl-[acyl-carrier-protein] synthetase  (n-C16:1) (AACPS4)
   Acyl carrier protein + ATP + Hexadecenoate (n-C16:1) -> AMP + Cis-hexadec-9-enoyl-[acyl-carrier protein] (n-C16:1) + Diphosphate  (cytosol)

46. Acyl-[acyl-carrier-protein] synthetase  (n-C18:1) (AACPS5)
   Acyl carrier protein + ATP + Octadecenoate (n-C18:1) -> AMP + Cis-octadec-11-enoyl-[acyl-carrier protein] (n-C18:1) + Diphosphate  (cytosol)

47. Acyl-[acyl-carrier-protein] synthetase  (n-C18:0) (AACPS6), EC 6.2.1.20
   Acyl carrier protein + ATP + Octadecanoate (n-C18:0) -> AMP + Octadecanoyl-ACP (n-C18:0ACP) + Diphosphate  (cytosol)

48. Acyl-[acyl-carrier-protein] synthetase  (n-C12:0) (AACPS7), EC 6.2.1.
   Acyl carrier protein + ATP + Dodecanoate (n-C12:0) -> AMP + Dodecanoyl-ACP (n-C12:0ACP) + Diphosphate  (cytosol)

49. Enoyl-[acyl-carrier-protein] reductase (NADPH) (n-C16:1) (EAR161y), EC 1.3.1.10
   H+ + NADPH + Trans-3-cis-9-palmitoleoyl-[acyl-carrier protein] -> Cis-hexadec-9-enoyl-[acyl-carrier protein] (n-C16:1) + NADP+  (cytosol)
   Genes: fabI [WP_083481875_1]

50. Enoyl-[acyl-carrier-protein] reductase (NADPH) (n-C16:0) (EAR160y), EC 1.3.1.10
   H+ + NADPH + Trans-Hexadec-2-enoyl-[acyl-carrier protein] -> NADP+ + Palmitoyl-ACP (n-C16:0ACP)  (cytosol)
   Genes: fabI [WP_083481875_1]

51. Enoyl-[acyl-carrier-protein] reductase (NADPH) (n-C14:0) (EAR140y), EC 2.3.1.86
   H+ + NADPH + Trans-Tetradec-2-enoyl-[acyl-carrier protein] -> Myristoyl-ACP (n-C14:0ACP) + NADP+  (cytosol)
   Genes: fabI [WP_083481875_1]

52. Enoyl-[acyl-carrier-protein] reductase (NADPH) (n-C12:0) (EAR120y), EC 2.3.1.86
   H+ + NADPH + Trans-Dodec-2-enoyl-[acyl-carrier protein] -> Dodecanoyl-ACP (n-C12:0ACP) + NADP+  (cytosol)
   Genes: fabI [WP_083481875_1]

53. Enoyl-[acyl-carrier-protein] reductase (NADPH) (n-C10:0) (EAR100y), EC 2.3.1.86
   H+ + NADPH + Trans-Dec-2-enoyl-[acyl-carrier protein] -> Decanoyl-ACP (n-C10:0ACP) + NADP+  (cytosol)
   Genes: fabI [WP_083481875_1]

54. Trans-2-decenoyl-ACP isomerase (T2DECAI)
   Trans-Dec-2-enoyl-[acyl-carrier protein] <-> Cis-dec-3-enoyl-[acyl-carrier protein] (n-C10:1)  (cytosol)

55. 3-oxoacyl-[acyl-carrier-protein] synthase (n-C12:1) (3OAS121), EC 2.3.1.41
   Cis-dec-3-enoyl-[acyl-carrier protein] (n-C10:1) + H+ + Malonyl-[acyl-carrier protein] -> 3-oxo-cis-dodec-5-enoyl-[acyl-carrier protein] + Acyl carrier protein + CO2  (cytosol)
   Genes: fabF [WP_057868917_1] or G6O70_RS05355 [WP_057870379_1]

56. 3-oxoacyl-[acyl-carrier-protein] reductase (n-C12:1) (3OAR121), EC 1.1.1.100
   3-oxo-cis-dodec-5-enoyl-[acyl-carrier protein] + H+ + NADPH -> (R)-3-hydroxy-cis-dodec-5-enoyl-[acyl-carrier protein] + NADP+  (cytosol)
   Genes: ymfI [WP_057868871_1] or fabG [WP_057868916_1] or G6O70_RS09865 [WP_057870142_1]

57. 3-hydroxyacyl-[acyl-carrier-protein] dehydratase (n-C12:1) (3HAD121), EC 4.2.1.61
   (R)-3-hydroxy-cis-dodec-5-enoyl-[acyl-carrier protein] -> H2O + Trans-3-cis-5-dodecenoyl-[acyl-carrier protein]  (cytosol)
   Genes: fabZ [WP_057868919_1]

58. Enoyl-[acyl-carrier-protein] reductase (NADH) (n-C12:1) (EAR121x), EC 1.3.1.9
   H+ + NADH + Trans-3-cis-5-dodecenoyl-[acyl-carrier protein] -> Cis-dodec-5-enoyl-[acyl-carrier protein] (n-C12:1) + NAD+  (cytosol)
   Genes: fabI [WP_083481875_1]

59. 3-oxoacyl-[acyl-carrier-protein] synthase (n-C14:1) (3OAS141), EC 2.3.1.41
   Cis-dodec-5-enoyl-[acyl-carrier protein] (n-C12:1) + H+ + Malonyl-[acyl-carrier protein] -> 3-oxo-cis-myristol-7-eoyl-[acyl-carrier protein] + Acyl carrier protein + CO2  (cytosol)
   Genes: fabF [WP_057868917_1] or G6O70_RS05355 [WP_057870379_1]

60. 3-oxoacyl-[acyl-carrier-protein] reductase (n-C14:1) (3OAR141), EC 1.1.1.100
   3-oxo-cis-myristol-7-eoyl-[acyl-carrier protein] + H+ + NADPH -> (R)-3-hydroxy-cis-myristol-7-eoyl-[acyl-carrier protein] + NADP+  (cytosol)
   Genes: ymfI [WP_057868871_1] or fabG [WP_057868916_1] or G6O70_RS09865 [WP_057870142_1]

61. 3-hydroxyacyl-[acyl-carrier-protein] dehydratase (n-C14:1) (3HAD141), EC 4.2.1.61
   (R)-3-hydroxy-cis-myristol-7-eoyl-[acyl-carrier protein] -> H2O + Trans-3-cis-7-myristoleoyl-[acyl-carrier protein]  (cytosol)
   Genes: fabZ [WP_057868919_1]

62. Enoyl-[acyl-carrier-protein] reductase (NADH) (n-C14:1) (EAR141x), EC 1.3.1.9
   H+ + NADH + Trans-3-cis-7-myristoleoyl-[acyl-carrier protein] -> NAD+ + Cis-tetradec-7-enoyl-[acyl-carrier protein] (n-C14:1)  (cytosol)
   Genes: fabI [WP_083481875_1]

63. Enoyl-[acyl-carrier-protein] reductase (NADPH) (n-C14:1) (EAR141y), EC 1.3.1.10
   H+ + NADPH + Trans-3-cis-7-myristoleoyl-[acyl-carrier protein] -> NADP+ + Cis-tetradec-7-enoyl-[acyl-carrier protein] (n-C14:1)  (cytosol)
   Genes: fabI [WP_083481875_1]

64. Enoyl-[acyl-carrier-protein] reductase (NADPH) (n-C12:1) (EAR121y), EC 1.3.1.10
   H+ + NADPH + Trans-3-cis-5-dodecenoyl-[acyl-carrier protein] -> Cis-dodec-5-enoyl-[acyl-carrier protein] (n-C12:1) + NADP+  (cytosol)
   Genes: fabI [WP_083481875_1]

65. Fatty-acyl-ACP hydrolase (FA80ACPHi), EC 3.1.2.21
   H2O + Octanoyl-ACP (n-C8:0ACP) -> Acyl carrier protein + H+ + Octanoate (n-C8:0)  (cytosol)

66. Enoyl-[acyl-carrier-protein] reductase (NADPH) (n-C8:0) (EAR80y), EC 2.3.1.86
   H+ + NADPH + Trans-Oct-2-enoyl-[acyl-carrier protein] -> NADP+ + Octanoyl-ACP (n-C8:0ACP)  (cytosol)
   Genes: fabI [WP_083481875_1]

67. Enoyl-[acyl-carrier-protein] reductase (NADPH) (n-C6:0) (EAR60y), EC 2.3.1.86
   H+ + NADPH + Trans-Hex-2-enoyl-[acyl-carrier protein] -> Hexanoyl-ACP (n-C6:0ACP) + NADP+  (cytosol)
   Genes: fabI [WP_083481875_1]

68. Enoyl-[acyl-carrier-protein] reductase (NADPH) (n-C4:0) (EAR40y), EC 2.3.1.86
   But-2-enoyl-[acyl-carrier protein] + H+ + NADPH -> Butyryl-ACP (n-C4:0ACP) + NADP+  (cytosol)
   Genes: fabI [WP_083481875_1]

69. D-alanine-D-alanine ligase (reversible) (ALAALAr), EC 6.3.2.4
   2 D-Alanine + ATP <-> ADP + D-Alanyl-D-alanine + H+ + Phosphate  (cytosol)
   Genes: G6O70_RS07165 [WP_057869085_1]

70. UDP-N-acetylmuramoyl-L-alanyl-D-glutamyl-meso-2,6-diaminopimeloyl-D-alanyl-D-alanine synthetase (UGMDDS), EC 6.3.2.10
   D-Alanyl-D-alanine + ATP + UDP-N-acetylmuramoyl-L-alanyl-D-gamma-glutamyl-meso-2,6-diaminopimelate -> ADP + H+ + Phosphate + UDP-N-acetylmuramoyl-L-alanyl-D-glutamyl-meso-2,6-diaminopimeloyl-D-alanyl-D-alanine  (cytosol)
   Genes: G6O70_RS05155 [WP_057870231_1]

71. Phospho-N-acetylmuramoyl-pentapeptide-transferase (meso-2,6-diaminopimelate) (PAPPT3), EC 2.7.8.13
   Undecaprenyl phosphate + UDP-N-acetylmuramoyl-L-alanyl-D-glutamyl-meso-2,6-diaminopimeloyl-D-alanyl-D-alanine -> Undecaprenyl-diphospho-N-acetylmuramoyl-L-alanyl-D-glutamyl-meso-2,6-diaminopimeloyl-D-alanyl-D-alanine + UMP  (cytosol)
   Genes: mraY [WP_057869025_1]

72. UDP-N-acetylglucosamine-N-acetylmuramyl-(pentapeptide)pyrophosphoryl-undecaprenol N-acetylglucosamine transferase (UAGPT3), EC 2.4.1.227
   UDP-N-acetyl-D-glucosamine + Undecaprenyl-diphospho-N-acetylmuramoyl-L-alanyl-D-glutamyl-meso-2,6-diaminopimeloyl-D-alanyl-D-alanine -> H+ + Undecaprenyl-diphospho-N-acetylmuramoyl-(N-acetylglucosamine)-L-ala-D-glu-meso-2,6-diaminopimeloyl-D-ala-D-ala + UDP  (cytosol)
   Genes: murG [WP_057869023_1]

73. Ethanolamine ammonia-lyase (ETHAAL), EC 4.3.1.7
   Ethanolamine -> Acetaldehyde + Ammonium  (cytosol)

74. Fatty-acid-CoA thioesterase (octadecenoate) (FACOAE181)
   H2O + Octadecenoyl-CoA (n-C18:1CoA) -> CoA + H+ + Octadecenoate (n-C18:1)  (cytosol)

75. Fatty-acid-CoA ligase (tetradecenoate transport via vectoral Co-A coupling) (FACOAL141t2pp)
   ATP [cytosol] + CoA [cytosol] + H+ [periplasm] + Tetradecenoate (n-C14:1) [periplasm] -> AMP [cytosol] + H+ [cytosol] + Diphosphate [cytosol] + Tetradecenoyl-CoA (n-C14:1CoA) [cytosol]

76. Fatty-acid-CoA thioesterase (tetradecenoate) (FACOAE141)
   H2O + Tetradecenoyl-CoA (n-C14:1CoA) -> CoA + H+ + Tetradecenoate (n-C14:1)  (cytosol)

77. Fatty-acid-CoA ligase (hexadecenoate transport via vectoral Co-A coupling) (FACOAL161t2pp)
   ATP [cytosol] + CoA [cytosol] + H+ [periplasm] + Hexadecenoate (n-C16:1) [periplasm] -> AMP [cytosol] + H+ [cytosol] + Hexadecenoyl-CoA (n-C16:1CoA) [cytosol] + Diphosphate [cytosol]

78. Fatty-acid-CoA thioesterase (hexadecenoate) (FACOAE161)
   H2O + Hexadecenoyl-CoA (n-C16:1CoA) -> CoA + H+ + Hexadecenoate (n-C16:1)  (cytosol)

79. Fatty-acid-CoA ligase (octadecanoate transport via vectoral Co-A coupling) (FACOAL180t2pp)
   ATP [cytosol] + CoA [cytosol] + H+ [periplasm] + Octadecanoate (n-C18:0) [periplasm] -> AMP [cytosol] + H+ [cytosol] + Diphosphate [cytosol] + Stearoyl-CoA (n-C18:0CoA) [cytosol]

80. Glucosamine-1-phosphate N-acetyltransferase (G1PACT), EC 2.3.1.157
   Acetyl-CoA + D-Glucosamine 1-phosphate -> N-Acetyl-D-glucosamine 1-phosphate + CoA + H+  (cytosol)
   Genes: glmU [WP_057869754_1]

81. UDP-N-acetylglucosamine diphosphorylase (UAGDP), EC 2.7.7.23
   N-Acetyl-D-glucosamine 1-phosphate + H+ + UTP -> Diphosphate + UDP-N-acetyl-D-glucosamine  (cytosol)
   Genes: glmU [WP_057869754_1]

82. UDP-N-acetylglucosamine 1-carboxyvinyltransferase (UAGCVT), EC 2.5.1.7
   Phosphoenolpyruvate + UDP-N-acetyl-D-glucosamine -> Phosphate + UDP-N-acetyl-3-O-(1-carboxyvinyl)-D-glucosamine  (cytosol)
   Genes: murA [WP_057868552_1] or G6O70_RS05110 [WP_057870238_1]

83. UDP-N-acetylenolpyruvoylglucosamine reductase (UAPGR), EC 1.3.1.98
   H+ + NADPH + UDP-N-acetyl-3-O-(1-carboxyvinyl)-D-glucosamine -> NADP+ + UDP-N-acetylmuramate  (cytosol)
   Genes: murB [WP_057870342_1]

84. UDP-N-acetylmuramoyl-L-alanine synthetase (UAMAS), EC 6.3.2.8
   L-Alanine + ATP + UDP-N-acetylmuramate -> ADP + H+ + Phosphate + UDP-N-acetylmuramoyl-L-alanine  (cytosol)
   Genes: murC [WP_057869393_1]

85. UDP-N-acetylmuramoyl-L-alanyl-D-glutamate synthetase (UAMAGS), EC 6.3.2.9
   ATP + D-Glutamate + UDP-N-acetylmuramoyl-L-alanine -> ADP + H+ + Phosphate + UDP-N-acetylmuramoyl-L-alanyl-D-glutamate  (cytosol)
   Genes: murD [WP_057869024_1]

86. UDP-N-acetylmuramoyl-L-alanyl-D-glutamyl-meso-2,6-diaminopimelate synthetase (UAAGDS), EC 6.3.2.13
   Meso-2,6-Diaminoheptanedioate + ATP + UDP-N-acetylmuramoyl-L-alanyl-D-glutamate -> ADP + H+ + Phosphate + UDP-N-acetylmuramoyl-L-alanyl-D-gamma-glutamyl-meso-2,6-diaminopimelate  (cytosol)
   Genes: G6O70_RS09170 [WP_057868567_1] or G6O70_RS09580 [WP_057869026_1]

87. Alpha-D-glucose cytidylyltransferase (G1PCTYT), EC 2.7.7.33
   CTP + D-Glucose 1-phosphate + H+ <-> Diphosphate + CDP-glucose  (cytosol)

88. CDP glucose 4 6 dehydratase (CDPGLC46DH), EC 4.2.1.45
   CDP-glucose -> H2O + CDP-4-dehydro-6-deoxy-D-glucose  (cytosol)

89. CDP 4 dehydro 6 deoxyglucose reductase (CDP4D6DGLCRx)
   H+ + NADH + CDP-4-dehydro-6-deoxy-D-glucose -> H2O + NAD+ + CDP-4-dehydro-3-6-dideoxy-D-glucose  (cytosol)

90. CDP abequose synthase (CDPABEQS)
   H+ + NADH + CDP-4-dehydro-3-6-dideoxy-D-glucose -> NAD+ + CDP-abequose  (cytosol)

91. Glucose-1-phosphate thymidylyltransferase (G1PTT), EC 2.7.7.24
   DTTP + D-Glucose 1-phosphate + H+ -> DTDPglucose + Diphosphate  (cytosol)
   Genes: rfbA [WP_057869358_1]

92. DTDPglucose 4,6-dehydratase (TDPGDH), EC 4.2.1.46
   DTDPglucose -> DTDP-4-dehydro-6-deoxy-D-glucose + H2O  (cytosol)
   Genes: rfbB [WP_057869360_1]

93. DTDP-4-dehydrorhamnose 3,5-epimerase (TDPDRE), EC 5.1.3.13
   DTDP-4-dehydro-6-deoxy-D-glucose -> DTDP-4-dehydro-6-deoxy-L-mannose  (cytosol)
   Genes: rfbC [WP_057869359_1] or G6O70_RS11515 [WP_057869658_1]

94. DTDP-4-dehydrorhamnose reductase (TDPDRR), EC 1.1.1.133
   DTDP-4-dehydro-6-deoxy-L-mannose + H+ + NADPH -> DTDP-L-rhamnose + NADP+  (cytosol)
   Genes: rfbD [WP_057869361_1]

95. UTP-glucose-1-phosphate uridylyltransferase (irreversible) (GALUi), EC 2.7.7.9
   D-Glucose 1-phosphate + H+ + UTP -> Diphosphate + UDPglucose  (cytosol)
   Genes: galU [WP_057869175_1]

96. UDPglucose 6-dehydrogenase (UDPGD), EC 1.1.1.22
   H2O + 2 NAD+ + UDPglucose -> 3 H+ + 2 NADH + UDP-D-glucuronate  (cytosol)
   Genes: G6O70_RS06925 [WP_057869132_1]

97. Glutamine-fructose-6-phosphate transaminase (GF6PTA), EC 2.6.1.16
   D-Fructose 6-phosphate + L-Glutamine -> D-Glucosamine 6-phosphate + L-Glutamate  (cytosol)
   Genes: glmS [WP_057869517_1]

98. Phosphoglucosamine mutase (PGAMT), EC 5.4.2.10
   D-Glucosamine 1-phosphate <-> D-Glucosamine 6-phosphate  (cytosol)
   Genes: glmM [WP_057870337_1]

99. Glutamate racemase (GLUR), EC 5.1.1.3
   D-Glutamate <-> L-Glutamate  (cytosol)
   Genes: murI [WP_057869136_1]

100. Mannose-1-phosphate guanylyltransferase (GDP) (MAN1PT2), EC 2.7.7.22
   GDP + H+ + D-Mannose 1-phosphate -> GDP-D-mannose + Phosphate  (cytosol)
   Genes: G6O70_RS07000 [WP_057869117_1]

101. Myo-inositol 1-phosphatase (MI1PP), EC 3.1.3.25
   H2O + 1D-myo-Inositol 1-phosphate -> Myo-Inositol + Phosphate  (cytosol)
   Genes: WP_057868999.1

102. Murein polymerizing transglycosylase (MPTGex)
   2 Undecaprenyl-diphospho-N-acetylmuramoyl-(N-acetylglucosamine)-L-ala-D-glu-meso-2,6-diaminopimeloyl-D-ala-D-ala -> 2 H+ + Two linked disacharide pentapeptide murein units (uncrosslinked, middle of chain) + 2 Undecaprenyl diphosphate  (extracellular space)
   Genes: G6O70_RS06085 [WP_057868878_1]

103. Murein crosslinking transpeptidase 1A:(A2pm->D-ala) (periplasm) (MCTP1Aex)
   Two linked disacharide pentapeptide murein units (uncrosslinked, middle of chain) -> D-Alanine + Two disacharide linked murein units, pentapeptide crosslinked tetrapeptide (A2pm->D-ala) (middle of chain)  (extracellular space)
   Genes: G6O70_RS06085 [WP_057868878_1]

104. Murein crosslinking transpeptidase 1B:(A2pm->A2pm) (periplasm) (MCTP1Bex)
   Two linked disacharide pentapeptide murein units (uncrosslinked, middle of chain) -> D-Alanyl-D-alanine + Two disacharide linked murein units, pentapeptide corsslinked tripeptide (A2pm->A2pm) (middle of chain)  (extracellular space)
   Genes: G6O70_RS06085 [WP_057868878_1]

105. Murein polymerizing transglycosylase 2 (three linked units) (MPTG2ex)
   Two linked disacharide pentapeptide murein units (uncrosslinked, middle of chain) + Undecaprenyl-diphospho-N-acetylmuramoyl-(N-acetylglucosamine)-L-ala-D-glu-meso-2,6-diaminopimeloyl-D-ala-D-ala -> H+ + Three linked disacharide pentapeptide murein units (uncrosslinked, middle of chain) + Undecaprenyl diphosphate  (extracellular space)
   Genes: G6O70_RS06085 [WP_057868878_1]

106. Murein crosslinking transpeptidase 1A:(A2pm->D-ala) (periplasm) (MCTP2Aex)
   Three linked disacharide pentapeptide murein units (uncrosslinked, middle of chain) -> 2 D-Alanine + Three disacharide linked murein units (pentapeptide crosslinked tetrapeptide (A2pm->D-ala) tetrapeptide corsslinked tetrapeptide (A2pm->D-ala)) (middle of chain)  (extracellular space)
   Genes: G6O70_RS06085 [WP_057868878_1]

107. Undecaprenyl-diphosphatase (periplasm) (UDCPDPex)
   H2O + Undecaprenyl diphosphate -> H+ + Phosphate + Undecaprenyl phosphate  (extracellular space)
   Genes: G6O70_RS02375 [WP_057869524_1]

108. O-antigen Acetyl-Transferase (OACT)
   Acetyl-CoA + Undecaprenyl diphosphate galactose-rhamnose-mannose-abequose -> CoA + Undecaprenyl diphosphate galactose-rhamnose-mannose-abequose-acetyl  (cytosol)

109. Undecaprenyl-diphosphatase (UDCPDP)
   H2O + Undecaprenyl diphosphate -> H+ + Phosphate + Undecaprenyl phosphate  (cytosol)
   Genes: G6O70_RS02375 [WP_057869524_1]

Genes: fabZ, ymfI, fabG, G6O70_RS09865, fabF, G6O70_RS05355, G6O70_RS07165, fabI, glmU, rfbA, galU, glmS, murI, G6O70_RS07000, G6O70_RS06085, WP_057868999.1, mraY, glmM, rfbC, G6O70_RS11515, rfbD, rfbB, G6O70_RS09170, G6O70_RS09580, murA, G6O70_RS05110, murG, murD, murC, murB, G6O70_RS02375, G6O70_RS06925, G6O70_RS05155